Organism: Homo sapiens
Evidence: text mining, prediction, high-throughput screens or automatic expansion of pathway diagrams; not curated as such by hand

Text-mined or predicted regulation:
Transcription factors without a cited paper, each regulates transcription of [this gene product]: CTCF, E2F1, EGR1, GATA2, MITF, STAT1, TFAP2C [PAZAR, DoRothEA confidence D]; FOXA1 [JASPAR, PAZAR, DoRothEA confidence C]

Target: IGSF5
Identifier: Q9NSI5
Protein name: Immunoglobulin superfamily member 5